Organism: Selaginella moellendorffii
Source: MapMan bin assignment (PLAZA 5.0)

Triose-phosphate translocation (2):
SMO164G0016 SMO367G1019

Biosynthesis (18):
SMO024G0002, SMO115G0343, SMO117G0074, SMO117G0305, SMO119G0154, SMO134G0116, SMO145G0082, SMO197G0094, SMO200G0132, SMO209G0002, SMO270G0063, SMO340G0102, SMO348G0100, SMO356G0286, SMO358G0524, SMO364G0872, SMO367G0204, SMO367G0356

Translocation (1):
SMO351G0087

Degradation (15):
SMO119G0314, SMO134G0275, SMO141G0139, SMO141G0144, SMO141G0303, SMO142G0041, SMO146G0203, SMO147G0324, SMO165G0031, SMO174G0147, SMO201G0178, SMO203G0230, SMO230G0110, SMO307G0055, SMO358G0503

Regulation of partitioning (2):
SMO174G0065, SMO244G0010

MapMan bin: Carbohydrate metabolism > sucrose metabolism
Identifier: 3.1
Parent bin: Carbohydrate metabolism
Child terms with annotated genes: Carbohydrate metabolism > sucrose metabolism > triose-phosphate translocation (2); Carbohydrate metabolism > sucrose metabolism > biosynthesis (18); Carbohydrate metabolism > sucrose metabolism > translocation (1); Carbohydrate metabolism > sucrose metabolism > degradation (15); Carbohydrate metabolism > sucrose metabolism > regulation of sucrose/starch partitioning (2)
